# Galactose metabolism - Vibrio chagasii YSX05
KEGG pathway vcg00052
Organism: Vibrio chagasii YSX05
Derived from the reference map by orthology, which does not show that the pathway is active here.
Only part of this genome's gene assignments is listed here.
Class: Metabolism > Carbohydrate metabolism

## Reactions
  UDP-alpha-D-galactose <=> UDP-glucose. UDP-glucose <=> UDP-alpha-D-galactose (R00291, EC 5.1.3.2). Catalysed by UDP-glucose 4-epimerase: galE (L0991_01090), galE (L0991_15450).
  D-Tagatose 6-phosphate <=> D-Tagatose 1,6-bisphosphate. D-Tagatose 6-phosphate + ATP <=> D-Tagatose 1,6-bisphosphate + ADP (R03236, EC 2.7.1.11). Catalysed by 6-phosphofructokinase 1: pfkA (L0991_22990).
  D-Tagatose 6-phosphate <=> D-Tagatose 1,6-bisphosphate. CTP + D-Tagatose 6-phosphate <=> CDP + D-Tagatose 1,6-bisphosphate (R03237, EC 2.7.1.11). Catalysed by 6-phosphofructokinase 1: pfkA.
  D-Tagatose 6-phosphate <=> D-Tagatose 1,6-bisphosphate. UTP + D-Tagatose 6-phosphate <=> UDP + D-Tagatose 1,6-bisphosphate (R03238, EC 2.7.1.11). Catalysed by 6-phosphofructokinase 1: pfkA.
  D-Tagatose 6-phosphate <=> D-Tagatose 1,6-bisphosphate. ITP + D-Tagatose 6-phosphate <=> IDP + D-Tagatose 1,6-bisphosphate (R03239, EC 2.7.1.11). Catalysed by 6-phosphofructokinase 1: pfkA.
  D-Glucose 1-phosphate <=> alpha-D-Glucose 6-phosphate (R00959, EC 5.4.2.2). Catalysed by phosphoglucomutase: pgm (L0991_01985).
